Pantothenate and CoA biosynthesis in Aeromonas bestiarum
Subsystem of Aeromonas_bestiarum_S24_bc24__testmultiplegenomes_RAST_fbamodel_SEED_model (TheMEMOLab/SalmonMicrobialGenomeAtlas_SMGA), a genome-scale metabolic model of Aeromonas bestiarum. It holds 13 reactions and 9 genes.
The model file names no subsystems; reactions are grouped by the subsystem or pathway that their identifiers have in BiGG, VMH, KEGG or MetaCyc, so a group may be only a fragment of its pathway.

1. ATP:pantothenate 4'-phosphotransferase (rxn12510_c0), EC 2.7.1.33
   ATP + PAN -> ADP + H+ + 4-phosphopantothenate  (cytosol_0)
   Genes: Aeromonas_bestiarum_S24_bc24__testmultiplegenomes.RAST.CDS.908

2. 4 Phosphopantothenate L cysteine ligase (rxn09177_c0), EC 6.3.2.5
   CTP + L-Cysteine + 4-phosphopantothenate -> PPi + CMP + 2 H+ + (R)-4'-Phosphopantothenoyl-L-cysteine  (cytosol_0)
   Genes: Aeromonas_bestiarum_S24_bc24__testmultiplegenomes.RAST.CDS.538

3. N-[(R)-4'-Phosphopantothenoyl]-L-cysteine carboxy-lyase (rxn02341_c0), EC 4.1.1.36
   H+ + (R)-4'-Phosphopantothenoyl-L-cysteine -> CO2 + Phosphopantetheine  (cytosol_0)
   Genes: Aeromonas_bestiarum_S24_bc24__testmultiplegenomes.RAST.CDS.538

4. ATP:pantetheine-4'-phosphate adenylyltransferase (rxn02175_c0), EC 2.7.7.3
   ATP + Phosphopantetheine -> PPi + Dephospho-CoA  (cytosol_0)
   Genes: Aeromonas_bestiarum_S24_bc24__testmultiplegenomes.RAST.CDS.531

5. ATP:dephospho-CoA 3'-phosphotransferase (rxn00100_c0), EC 2.7.1.24
   ATP + Dephospho-CoA -> ADP + CoA + H+  (cytosol_0)
   Genes: Aeromonas_bestiarum_S24_bc24__testmultiplegenomes.RAST.CDS.1113

6. 4 Phosphopantothenate L cysteine ligase (rxn12512_c0), EC 6.3.2.5, 6.3.2.51
   ATP + L-Cysteine + 4-phosphopantothenate -> PPi + AMP + 2 H+ + (R)-4'-Phosphopantothenoyl-L-cysteine  (cytosol_0)
   Genes: Aeromonas_bestiarum_S24_bc24__testmultiplegenomes.RAST.CDS.538

7. Pantoate NADP plus 2 oxidoreductase (rxn01790_c0), EC 1.1.1.169
   NADP + Pantoate <-> NADPH + H+ + 2-Dehydropantoate  (cytosol_0)
   Genes: Aeromonas_bestiarum_S24_bc24__testmultiplegenomes.RAST.CDS.4016

8. 5 10 Methylenetetrahydrofolate 3 methyl 2 oxobutanoate hydroxymethyltransferase (rxn00912_c0), EC 2.1.2.11
   H2O + 3-Methyl-2-oxobutanoate + 5-10-Methylenetetrahydrofolate <-> Tetrahydrofolate + 2-Dehydropantoate  (cytosol_0)
   Genes: Aeromonas_bestiarum_S24_bc24__testmultiplegenomes.RAST.CDS.1435

9. ATP:pantothenate 4'-phosphotransferase (rxn02128_c0), EC 2.7.1.33, 2.7.1.34
   ATP + Pantetheine -> ADP + H+ + Phosphopantetheine  (cytosol_0)
   Genes: Aeromonas_bestiarum_S24_bc24__testmultiplegenomes.RAST.CDS.908

10. 2,3-Dihydroxy-3-methylbutanoate:NADP+ oxidoreductase (isomerizing) (rxn02186_c0), EC 1.1.1.86
   NADPH + H+ + ALCTT <-> NADP + 2,3-Dihydroxy-isovalerate  (cytosol_0)
   Genes: Aeromonas_bestiarum_S24_bc24__testmultiplegenomes.RAST.CDS.545

11. 2,3-Dihydroxy-3-methylbutanoate hydro-lyase (rxn00898_c0), EC 4.2.1.9
   2,3-Dihydroxy-isovalerate -> H2O + 3-Methyl-2-oxobutanoate  (cytosol_0)
   Genes: Aeromonas_bestiarum_S24_bc24__testmultiplegenomes.RAST.CDS.775

12. [Acyl-carrier-protein] 4'-pantetheine-phosphohydrolase (rxn06022_c0), EC 3.1.4.14
   H2O + ACP -> 2 H+ + Phosphopantetheine + apo-ACP  (cytosol_0)
   Genes: Aeromonas_bestiarum_S24_bc24__testmultiplegenomes.RAST.CDS.3374

13. CoA:apo-[acyl-carrier-protein] pantetheinephosphotransferase (rxn06023_c0), EC 2.7.8.-, 2.7.8.7
   CoA + apo-ACP -> ACP + Adenosine 3-5-bisphosphate  (cytosol_0)
   Genes: unknown gene

Genes: Aeromonas_bestiarum_S24_bc24__testmultiplegenomes.RAST.CDS.538, Aeromonas_bestiarum_S24_bc24__testmultiplegenomes.RAST.CDS.775, Aeromonas_bestiarum_S24_bc24__testmultiplegenomes.RAST.CDS.1113, Aeromonas_bestiarum_S24_bc24__testmultiplegenomes.RAST.CDS.531, Aeromonas_bestiarum_S24_bc24__testmultiplegenomes.RAST.CDS.3374, Aeromonas_bestiarum_S24_bc24__testmultiplegenomes.RAST.CDS.908, Aeromonas_bestiarum_S24_bc24__testmultiplegenomes.RAST.CDS.4016, Aeromonas_bestiarum_S24_bc24__testmultiplegenomes.RAST.CDS.1435, Aeromonas_bestiarum_S24_bc24__testmultiplegenomes.RAST.CDS.545